A KEGG organism pathway
Organism: Methanosphaerula palustris (Prokaryotes > Archaea > Methanobacteriota > Methanosphaerula)
Genes are placed on KEGG's reference pathway by orthology. The organism may not use every step.

Reaction sequence 1:
1) Pyruvate => (S)-2-Acetolactate. (S)-2-Acetolactate + CO2 <=> 2 Pyruvate (R00226, EC 2.2.1.6). Catalysed by acetolactate synthase I/II/III large subunit: Mpal_2189, Mpal_2401; acetolactate synthase I/III small subunit: Mpal_2400.
2) (S)-2-Acetolactate <=> 3-Hydroxy-3-methyl-2-oxobutanoic acid (R05071, EC 1.1.1.86). Catalysed by ketol-acid reductoisomerase: Mpal_0082.
3) 3-Hydroxy-3-methyl-2-oxobutanoic acid <=> (R)-2,3-Dihydroxy-3-methylbutanoate. (R)-2,3-Dihydroxy-3-methylbutanoate + NADP+ <=> 3-Hydroxy-3-methyl-2-oxobutanoic acid + NADPH + H+ (R04440, EC 1.1.1.86). Catalysed by ketol-acid reductoisomerase: Mpal_0082.
* Alternative to steps 2-3: (S)-2-Acetolactate => (R)-2,3-Dihydroxy-3-methylbutanoate. (R)-2,3-Dihydroxy-3-methylbutanoate + NADP+ <=> (S)-2-Acetolactate + NADPH + H+ (R04439, EC 1.1.1.86). Catalysed by ketol-acid reductoisomerase: Mpal_0082.
4) (R)-2,3-Dihydroxy-3-methylbutanoate => 3-Methyl-2-oxobutanoic acid. (R)-2,3-Dihydroxy-3-methylbutanoate <=> 3-Methyl-2-oxobutanoic acid + H2O (R04441, EC 4.2.1.9). Catalysed by dihydroxy-acid dehydratase: Mpal_0505.
5) 3-Methyl-2-oxobutanoic acid => L-Valine. L-Valine + 2-Oxoglutarate <=> 3-Methyl-2-oxobutanoic acid + L-Glutamate (R01214, EC 2.6.1.42). Catalysed by branched-chain amino acid aminotransferase: Mpal_0677.
6) New starting compound: 2-Oxobutanoate => (S)-2-Aceto-2-hydroxybutanoate. Pyruvate + 2-Oxobutanoate <=> (S)-2-Aceto-2-hydroxybutanoate + CO2 (R08648, EC 2.2.1.6). Catalysed by acetolactate synthase I/II/III large subunit: Mpal_2189, Mpal_2401; acetolactate synthase I/III small subunit: Mpal_2400.
7) (S)-2-Aceto-2-hydroxybutanoate <=> (R)-3-Hydroxy-3-methyl-2-oxopentanoate (R05069, EC 1.1.1.86). Catalysed by ketol-acid reductoisomerase: Mpal_0082.
8) (R)-3-Hydroxy-3-methyl-2-oxopentanoate <=> (R)-2,3-Dihydroxy-3-methylpentanoate. (R)-2,3-Dihydroxy-3-methylpentanoate + NADP+ <=> (R)-3-Hydroxy-3-methyl-2-oxopentanoate + NADPH + H+ (R05068, EC 1.1.1.86). Catalysed by ketol-acid reductoisomerase: Mpal_0082.
9) (R)-2,3-Dihydroxy-3-methylpentanoate => (S)-3-Methyl-2-oxopentanoic acid. (R)-2,3-Dihydroxy-3-methylpentanoate <=> (S)-3-Methyl-2-oxopentanoic acid + H2O (R05070, EC 4.2.1.9). Catalysed by dihydroxy-acid dehydratase: Mpal_0505.
10) (S)-3-Methyl-2-oxopentanoic acid => L-Isoleucine. L-Isoleucine + 2-Oxoglutarate <=> (S)-3-Methyl-2-oxopentanoic acid + L-Glutamate (R02199, EC 2.6.1.42). Catalysed by branched-chain amino acid aminotransferase: Mpal_0677.

Reaction sequence 2:
1) Pyruvate => (R)-2-Methylmalate. Acetyl-CoA + Pyruvate + H2O <=> (R)-2-Methylmalate + CoA (R07399, EC 2.3.3.21). Catalysed by (R)-citramalate synthase: Mpal_2402.
2) (R)-2-Methylmalate => 2-Methylmaleate. (R)-2-Methylmalate <=> 2-Methylmaleate + H2O (R03896, EC 4.2.1.35). Catalysed by 3-isopropylmalate/(R)-2-methylmalate dehydratase large subunit: Mpal_0185; 3-isopropylmalate/(R)-2-methylmalate dehydratase small subunit: Mpal_0186.
3) 2-Methylmaleate => D-erythro-3-Methylmalate. 2-Methylmaleate + H2O <=> D-erythro-3-Methylmalate (R03898, EC 4.2.1.35). Catalysed by 3-isopropylmalate/(R)-2-methylmalate dehydratase large subunit: Mpal_0185; 3-isopropylmalate/(R)-2-methylmalate dehydratase small subunit: Mpal_0186.
4) D-erythro-3-Methylmalate => 2-Oxobutanoate. 2-Oxobutanoate + CO2 + NADH + H+ <=> D-erythro-3-Methylmalate + NAD+ (R00994, EC 1.1.1.85). Catalysed by 3-isopropylmalate dehydrogenase: Mpal_0187.

Reaction sequence 3:
1) 3-Methyl-2-oxobutanoic acid + Acetyl-CoA => alpha-Isopropylmalate. alpha-Isopropylmalate + CoA <=> Acetyl-CoA + 3-Methyl-2-oxobutanoic acid + H2O (R01213, EC 2.3.3.13). Catalysed by 2-isopropylmalate synthase: Mpal_2111.
2) alpha-Isopropylmalate <=> (2R,3S)-3-Isopropylmalate. alpha-Isopropylmalate <=> 2-Isopropylmaleate + H2O (R03968, EC 4.2.1.33). Catalysed by 3-isopropylmalate/(R)-2-methylmalate dehydratase large subunit: Mpal_0185; 3-isopropylmalate/(R)-2-methylmalate dehydratase small subunit: Mpal_0186. Then: (2R,3S)-3-Isopropylmalate <=> 2-Isopropylmaleate + H2O (R04001, EC 4.2.1.33). Catalysed by 3-isopropylmalate/(R)-2-methylmalate dehydratase large subunit: Mpal_0185; 3-isopropylmalate/(R)-2-methylmalate dehydratase small subunit: Mpal_0186.
3) (2R,3S)-3-Isopropylmalate => 4-Methyl-2-oxopentanoate. (2R,3S)-3-Isopropylmalate + NAD+ <=> (2S)-2-Isopropyl-3-oxosuccinate + NADH + H+ (R04426, EC 1.1.1.85). Catalysed by 3-isopropylmalate dehydrogenase: Mpal_0187. Then: 4-Methyl-2-oxopentanoate + CO2 <=> (2S)-2-Isopropyl-3-oxosuccinate (R01652). Non-enzymatic.

Further reactions:
* L-Leucine <=> 4-Methyl-2-oxopentanoate. L-Leucine + 2-Oxoglutarate <=> 4-Methyl-2-oxopentanoate + L-Glutamate (R01090, EC 2.6.1.42). Catalysed by branched-chain amino acid aminotransferase: Mpal_0677.

Name of this pathway: Valine, leucine and isoleucine biosynthesis - Methanosphaerula palustris
KEGG pathway mpl00290
Class: Metabolism > Amino acid metabolism

Modules complete in this genome:
* Valine/isoleucine biosynthesis, pyruvate => valine / 2-oxobutanoate => isoleucine (M00019)
* Isoleucine biosynthesis, pyruvate => 2-oxobutanoate (M00535)
* Leucine biosynthesis, 2-oxoisovalerate => 2-oxoisocaproate (M00432)
